# RNA degradation - Orbus wheelerorum
KEGG pathway owh03018
Organism: Orbus wheelerorum (Prokaryotes > Bacteria > other Gammaproteobacteria > Orbus)
Derived from the reference map by orthology, which does not show that the pathway is active here.
Class: Genetic Information Processing > Folding, sorting and degradation

The correct processing, quality control and turnover of cellular RNA molecules are critical to many aspects in the expression of genetic information. In eukaryotes, two major pathways of mRNA decay exist and both pathways are initiated by poly(A) shortening of the mRNA. In the 5' to 3' pathway, this is followed by decapping which then permits the 5' to 3' exonucleolytic degradation of transcripts. In the 3' to 5' pathway, the exosome, a large multisubunit complex, plays a key role. The exosome exists in archaeal cells, too. In bacteria, endoribonuclease E, a key enzyme involved in RNA decay and processing, organizes a protein complex called degradosome. RNase E or R interacts with the phosphate-dependent exoribonuclease polynucleotide phosphorylase, DEAD-box helicases, and additional factors in the RNA-degrading complex.

[Genes]
* rppH (RHO14_11825): (GenBank) RNA pyrophosphohydrolase [K08311; EC 3.6.1.-]
* rne (RHO14_12235): (GenBank) ribonuclease E [K08300; EC 3.1.26.12]
* rhlB (RHO14_05155): (GenBank) ATP-dependent RNA helicase RhlB [K03732; EC 5.6.2.7]
* eno (RHO14_09830): (GenBank) phosphopyruvate hydratase [K01689; EC 4.2.1.11]
* pnp (RHO14_09555): (GenBank) polyribonucleotide nucleotidyltransferase [K00962; EC 2.7.7.8]
* RHO14_09450: DEAD/DEAH box helicase [K11927; EC 5.6.2.7]
* rnr (RHO14_02080): (GenBank) ribonuclease R [K12573; EC 3.1.13.1]
* RHO14_09545: DEAD/DEAH family ATP-dependent RNA helicase [K05592; EC 5.6.2.7]
* recQ (RHO14_06515): (GenBank) DNA helicase RecQ [K03654; EC 5.6.2.4]
* rho (RHO14_05970): (GenBank) transcription termination factor Rho [K03628]
* pfkA (RHO14_01190): (GenBank) 6-phosphofructokinase [K00850; EC 2.7.1.11]
* dnaK (RHO14_00685): (GenBank) molecular chaperone DnaK [K04043]
* groL (RHO14_01385): (GenBank) chaperonin GroEL [K04077; EC 5.6.1.7]
* hfq (RHO14_11210): (GenBank) RNA chaperone Hfq [K03666]
* ppk1 (RHO14_07515): (GenBank) polyphosphate kinase 1 [K00937; EC 2.7.4.1]
* pcnB (RHO14_04845): (GenBank) polynucleotide adenylyltransferase PcnB [K00970; EC 2.7.7.19]
